CLPB: predicted functional interactions
Reactome functional interaction network. Organism: Homo sapiens.

- CLPB has a predicted functional interaction (classifier score) with IRAK1 (0.92).